# Sphingobacterium sp. BN32

Carbohydrate-active enzymes of this genome, by CAZy family (locus or protein name [GenBank protein]).
Taxonomy ID: 3058432
Lineage: cellular organisms; Bacteria; Pseudomonadati; FCB group; Bacteroidota/Chlorobiota group; Bacteroidota; Sphingobacteriia; Sphingobacteriales; Sphingobacteriaceae; Sphingobacterium; unclassified Sphingobacterium
Glycoside Hydrolases (GH) in 60 proteins; GlycosylTransferases (GT) in 52 proteins; Polysaccharide Lyases (PL) in 4 proteins; Carbohydrate Esterases (CE) in 12 proteins; Carbohydrate-Binding Modules (CBM) in 8 proteins

GH1
  QYC40_17135 [WKK58355.1]
GH2
  QYC40_04445 [WKK59482.1]
  QYC40_06535 [WKK59894.1]
  QYC40_11940 [WKK57351.1]
  QYC40_02335 [WKK59077.1]
GH3
  QYC40_07435 (BglX) [WKK60070.1]
  QYC40_01315 [WKK60440.1]
GH13
  QYC40_00720 [WKK58766.1]
  QYC40_00695 [WKK58761.1]
GH15
  QYC40_07550 [WKK60092.1]
GH18
  QYC40_13165 [WKK57582.1]
GH20
  QYC40_16305 [WKK58193.1]
GH23
  QYC40_03160 (fragment) [WKK59233.1]
GH23+CBM50+CBM50
  QYC40_14090 [WKK57762.1]
GH24
  QYC40_16875 (fragment) [WKK58306.1]
GH25
  QYC40_07490 [WKK60080.1]
GH28
  QYC40_04470 [WKK59487.1]
  QYC40_04415 [WKK59476.1]
  QYC40_14790 (fragment) [WKK57900.1]
  QYC40_14785 [WKK57899.1]
  QYC40_14795 [WKK57901.1]
GH29
  QYC40_02340 [WKK59078.1]
  QYC40_15040 [WKK57950.1]
  QYC40_01920 [WKK58995.1]
GH30
  QYC40_02085 [WKK59028.1]
GH31
  QYC40_09820 [WKK56946.1]
GH31+CBM32
  QYC40_06085 [WKK59805.1]
GH33
  QYC40_04085 [WKK59410.1]
  QYC40_04185 [WKK59430.1]
GH43
  QYC40_18255 [WKK58567.1]
GH65
  QYC40_00730 [WKK58768.1]
GH73
  QYC40_18380 [WKK58591.1]
GH73+CBM50
  QYC40_18375 [WKK58590.1]
GH88
  QYC40_05385 [WKK59669.1]
  QYC40_11955 [WKK57354.1]
  QYC40_15390 [WKK58017.1]
GH92
  QYC40_08625 [WKK60293.1]
  QYC40_09180 [WKK56819.1]
  QYC40_01935 [WKK58998.1]
GH95
  QYC40_15035 [WKK57949.1]
GH105
  QYC40_04485 [WKK59490.1]
  QYC40_04440 [WKK59481.1]
  QYC40_04500 [WKK59493.1]
GH106
  QYC40_04450 [WKK59483.1]
  QYC40_14800 [WKK57902.1]
GH109
  QYC40_07955 [WKK60167.1]
  QYC40_15545 [WKK58047.1]
GH125
  QYC40_11250 [WKK57219.1]
GH130
  QYC40_18105 [WKK58538.1]
GH144
  QYC40_05700 [WKK59728.1]
  QYC40_07430 [WKK60069.1]
GH156
  QYC40_04240 [WKK59441.1]
GH163
  QYC40_07510 [WKK60084.1]
  QYC40_18140 [WKK58545.1]
GH171
  QYC40_01395 [WKK58897.1]
GH177
  QYC40_10565 [WKK57088.1]
  QYC40_01175 [WKK58855.1]
  QYC40_13620 [WKK57668.1]
GT1
  QYC40_05730 [WKK59734.1]
GT2
  QYC40_06405 [WKK59868.1]
  QYC40_05940 [WKK59776.1]
  QYC40_06415 [WKK59870.1]
  QYC40_05095 [WKK59611.1]
  QYC40_04720 [WKK59537.1]
  QYC40_06420 [WKK59871.1]
  QYC40_06430 [WKK59873.1]
  QYC40_07520 [WKK60086.1]
  QYC40_09855 [WKK56953.1]
  QYC40_14515 [WKK57846.1]
  QYC40_01220 [WKK58863.1]
  QYC40_17390 [WKK58404.1]
  QYC40_17405 [WKK58407.1]
  QYC40_10400 [WKK57056.1]
  QYC40_14530 [WKK57849.1]
  QYC40_18130 [WKK58543.1]
  QYC40_10090 [WKK56998.1]
  QYC40_15195 [WKK57981.1]
  QYC40_14520 [WKK57847.1]
  QYC40_09850 [WKK56952.1]
GT4
  QYC40_06450 [WKK59877.1]
  QYC40_06445 [WKK59876.1]
  QYC40_06440 [WKK59875.1]
  QYC40_18110 [WKK58539.1]
  QYC40_17120 (fragment) [WKK58353.1]
  QYC40_11785 [WKK57321.1]
  QYC40_14505 [WKK57844.1]
  QYC40_14615 [WKK57866.1]
  QYC40_14510 [WKK57845.1]
  QYC40_17410 [WKK58408.1]
  QYC40_14535 [WKK57850.1]
  QYC40_02870 (BshA) [WKK59180.1]
  QYC40_11775 [WKK57319.1]
GT5
  QYC40_14650 (fragment) [WKK57873.1]
  QYC40_09810 [WKK56944.1]
GT8
  QYC40_06410 [WKK59869.1]
GT19
  QYC40_07845 (LpxB) [WKK60147.1]
GT20
  QYC40_07545 [WKK60091.1]
GT28
  QYC40_13940 (MurG) [WKK57732.1]
GT30
  QYC40_16665 [WKK58264.1]
GT32
  QYC40_11795 [WKK57323.1]
GT51
  QYC40_08700 [WKK60308.1]
  QYC40_16085 [WKK58150.1]
  QYC40_02100 (MtgA) [WKK59031.1]
  QYC40_14630 [WKK57869.1]
GT119
  QYC40_13945 [WKK57733.1]
  QYC40_11325 (RodA) [WKK57234.1]
GTnc
  QYC40_00750 [WKK58772.1]
  QYC40_14525 [WKK57848.1]
  QYC40_14500 [WKK57843.1]
  QYC40_02170 [WKK59044.1]
PL11
  QYC40_04420 (fragment) [WKK59477.1]
PL21
  QYC40_17025 [WKK58335.1]
PL33
  QYC40_06555 [WKK59898.1]
PL38
  QYC40_04050 (fragment) [WKK60403.1]
CE4
  QYC40_10075 [WKK56995.1]
  QYC40_09760 [WKK56934.1]
CE7
  QYC40_07985 [WKK60173.1]
CE9
  QYC40_07940 (NagA) [WKK60164.1]
  QYC40_01385 (NagA) [WKK58895.1]
CE11
  QYC40_16230 [WKK58179.1]
CE12
  QYC40_04430 [WKK59479.1]
  QYC40_04425 [WKK59478.1]
CE12+GH105
  QYC40_04515 [WKK59496.1]
CE14
  QYC40_07780 (Bshb1) [WKK60134.1]
  QYC40_00475 [WKK58717.1]
CE20
  QYC40_02130 [WKK59037.1]
CBM32
  QYC40_05380 [WKK59668.1]
  QYC40_03730 [WKK59342.1]
CBM48+GH13
  QYC40_09815 (GlgB) [WKK56945.1]
CBM50+CBM50
  QYC40_13295 [WKK57603.1]
CBM96
  QYC40_11925 [WKK57348.1]